A KEGG organism pathway
Organism: Abyssibius alkaniclasticus (Prokaryotes > Bacteria > Alphaproteobacteria > Abyssibius)
Derived from the reference map by orthology, which does not show that the pathway is active here.
Only part of this genome's gene assignments is listed here.

[Reaction sequence 1 (genes listed for only part of it)]
(1) Nitrate => Nitrite. Nitrite + Acceptor + H2O <=> Nitrate + Reduced acceptor (R00798, EC 1.7.99.-). Catalysed by nitrate reductase / nitrite oxidoreductase, alpha subunit: LGT41_0011010; nitrate reductase / nitrite oxidoreductase, beta subunit: narH (LGT41_0011005); nitrate reductase gamma subunit: narI (LGT41_0010995). Alternatively: Nitrate + Hydroquinone <=> Nitrite + Quinone + H2O (R09497, EC 1.7.5.1). Catalysed by nitrate reductase / nitrite oxidoreductase, alpha subunit: LGT41_0011010; nitrate reductase / nitrite oxidoreductase, beta subunit: narH; nitrate reductase gamma subunit: narI.
(2) Nitrite => Ammonia. Reaction R00787 or R05712.

[Further reactions]
- Carbamoyl phosphate => Carbamate. ATP + Carbamate <=> ADP + Carbamoyl phosphate (R01395, EC 2.7.2.2). Catalysed by carbamate kinase: arcC (LGT41_0009090).
- Ammonia => L-Glutamine. ATP + L-Glutamate + Ammonia <=> ADP + Orthophosphate + L-Glutamine (R00253, EC 6.3.1.2). Catalysed by glutamine synthetase: LGT41_0007750, LGT41_0008400, LGT41_0011210, LGT41_0011400, glnA (LGT41_0012885).
- L-Glutamate <=> Ammonia. L-Glutamate + NADP+ + H2O <=> 2-Oxoglutarate + Ammonia + NADPH + H+ (R00248, EC 1.4.1.13). Catalysed by glutamate synthase (NADPH) large chain: gltB (LGT41_0003720).
- L-Glutamine => L-Glutamate. 2 L-Glutamate + NADP+ <=> L-Glutamine + 2-Oxoglutarate + NADPH + H+ (R00114, EC 1.4.1.13). Catalysed by glutamate synthase (NADPH) large chain: gltB.

[Other genes on the map]
- LGT41_0011015: MFS transporter [K02575]

The pathway described above: Nitrogen metabolism - Abyssibius alkaniclasticus
KEGG pathway aalk00910
Class: Metabolism > Energy metabolism
